(R)-pantothenate biosynthesis in Liberibacter crescens BT-1

Class: Cofactor biosynthesis. Proteins placed by automatic annotation (unreviewed entries).

Sub-pathway: (R)-pantoate from 3-methyl-2-oxobutanoate
Step 1 of 2: 3-methyl-2-oxobutanoate hydroxymethyltransferase (EC 2.1.2.11). Genes: panB (B488_03980, L0EU60)
  (6R)-5,10-methylene-5,6,7,8-tetrahydrofolate + 3-methyl-2-oxobutanoate + H2O = 2-dehydropantoate + (6S)-5,6,7,8-tetrahydrofolate [RHEA:11824]

Sub-pathway: beta-alanine from L-aspartate
Step 1 of 1: aspartate 1-decarboxylase (EC 4.1.1.11). Genes: panD (B488_04000, L0ETV0)
  L-aspartate + H(+) = beta-alanine + CO2 [RHEA:19497]

Sub-pathway: (R)-pantothenate from (R)-pantoate and beta-alanine
Step 1 of 1: pantoate--beta-alanine ligase (AMP-forming) (EC 6.3.2.1). Genes: panC (B488_03990, L0EVG7)
  (R)-pantoate + beta-alanine + ATP = (R)-pantothenate + AMP + diphosphate + H(+) [RHEA:10912]
